Organism: Mus musculus (translated from human by orthology)
Evidence: text mining, prediction, high-throughput screens or automatic expansion of pathway diagrams; not curated as such by hand

Text-mined or predicted regulation:
1. Nfe2l2 (Nuclear factor erythroid 2-related factor 2) induces transcription of [this gene product] [ExTRI; PMID 21383067]
2. Transcription factors without a cited paper, each regulates transcription of [this gene product]: Atf7, Gm28047 [ARACNe-GTEx, ReMap, DoRothEA confidence C]; Cebpa, Ctcf, E2f1, Ets1, Fos, Foxa1, Gata3, Runx1, Sox2, Spi1, Stat1 [PAZAR, DoRothEA confidence D]; Foxj2, Zeb2 [ReMap, DoRothEA confidence D]; Zfp384 [HOCOMOCO, ReMap, DoRothEA confidence C]

Target: Kpna6
Identifier: O35345
Protein name: Importin subunit alpha-7